Alanine, aspartate and glutamate metabolism in Anabaena variabilis (strain ATCC 29413 / PCC 7937)
Subsystem of Path2Models BMID000000140898, a genome-scale metabolic model of Anabaena variabilis (strain ATCC 29413 / PCC 7937). It holds 31 reactions and 57 genes.
The model assigns no subsystems; reactions are grouped by the KEGG pathway of their KEGG reaction, so a group may be only a fragment of its pathway. Arrows are two-way because the pipeline did not curate directions.

- H2O + L-glutamine zwitterion + 5-phosphoribosyl diphosphate <=> diphosphate(3-) + 5-phosphonato-D-ribosylaminium(1-) + L-glutamate in the intracellular. 5-phosphoribosylamine:diphosphate phospho-alpha-D-ribosyltransferase (glutamate-amidating) (EC 2.4.2.14), encoded by Ava_3637 or MetaCyc_GCY3_3683_MONOMER.
- H2O + 2 ATP + L-glutamine zwitterion + bicarbonate <=> 2 H(+) + carbamoyl phosphate(2-) + 2 ADP + L-glutamate + phosphate in the intracellular. hydrogen-carbonate:L-glutamine amido-ligase (ADP-forming, carbamate-phosphorylating) (EC 6.3.5.5), encoded by Ava_1893 or Ava_4410 or MetaCyc_GCY3_1912_MONOMER or MetaCyc_GCY3_4466_MONOMER.
- H(+) + N-carbamoyl-L-aspartate(2-) + phosphate <=> carbamoyl phosphate(2-) + L-aspartate(1-) in the intracellular. carbamoyl-phosphate:L-aspartate carbamoyltransferase (EC 2.1.3.2), encoded by Ava_1174 or MetaCyc_GCY3_1187_MONOMER.
- H(+) + IMP(2-) + L-aspartate(1-) + GTP <=> 2 H(+) + GDP(2-) + N(6)-(1,2-dicarboxylatoethyl)-AMP(4-) + phosphate in the intracellular. IMP:L-aspartate ligase (GDP-forming) (EC 6.3.4.4), encoded by Ava_2053 or MetaCyc_GCY3_2076_MONOMER.
- AMP + fumarate(2-) <=> N(6)-(1,2-dicarboxylatoethyl)-AMP(4-) in the intracellular. N6-(1,2-dicarboxyethyl)AMP AMP-lyase (fumarate-forming) (EC 4.3.2.2), encoded by Ava_3410 or MetaCyc_GCY3_3455_MONOMER.
- H2O + N-acetyl-L-aspartate(2-) <=> acetate + L-aspartate(1-) in the intracellular. N-Acetyl-L-aspartate amidohydrolase (EC 3.5.1.15), encoded by Ava_1785 or MetaCyc_GCY3_1803_MONOMER.
- NH4(+) + L-aspartate(1-) <=> L-asparagine zwitterion + H2O in the intracellular. L-Asparagine amidohydrolase (EC 3.5.1.1, 3.5.1.38, 3.5.5.4), encoded by Ava_0733 or Ava_1775 or MetaCyc_GCY3_737_MONOMER or MetaCyc_GCY3_1793_MONOMER.
- H(+) + diphosphate(3-) + AMP + L-asparagine zwitterion <=> NH4(+) + ATP + L-aspartate(1-) in the intracellular. L-aspartate:ammonia ligase (AMP-forming) (EC 6.3.1.1, 6.3.5.4), encoded by Ava_0733 or Ava_1775.
- D-aspartate(1-) <=> L-aspartate(1-) in the intracellular. aspartate racemase (EC 5.1.1.13), encoded by Ava_4838 or Ava_C0005 or MetaCyc_GCY3_4900_MONOMER or MetaCyc_GCY3_5489_MONOMER or MetaCyc_GCY3_5491_MONOMER.
- H2O + dioxygen + L-aspartate(1-) <=> NH4(+) + hydrogen peroxide + oxaloacetate in the intracellular. L-Aspartic acid:oxygen oxidoreductase (deaminating) (EC 1.4.3.15, 1.4.3.16, 1.4.3.2), encoded by Ava_0636.
- H2O + L-alanine zwitterion + NAD(+) <=> H(+) + NADH(2-) + NH4(+) + pyruvate in the intracellular. L-Alanine:NAD+ oxidoreductase (deaminating) (EC 1.4.1.1), encoded by Ava_0176 or Ava_5058 or MetaCyc_GCY3_176_MONOMER.
- 2 H(+) + NADH(2-) + succinate(2-) <=> 4-oxobutanoate + H2O + NAD(+) in the intracellular. Succinate-semialdehyde:NAD+ oxidoreductase (EC 1.2.1.16, 1.2.1.24), encoded by Ava_3534.
- 2 H2O + (S)-1-pyrroline-5-carboxylate + NAD(+) <=> H(+) + NADH(2-) + L-glutamate in the intracellular. (S)-1-pyrroline-5-carboxylate:NAD+ oxidoreductase (EC 1.5.1.-, 1.5.1.12), encoded by Ava_2942.
- oxaloacetate + L-glutamate <=> 2-oxoglutarate + L-aspartate(1-) in the intracellular. L-Aspartate:2-oxoglutarate aminotransferase (EC 2.6.1.1), encoded by Ava_2127 or MetaCyc_GCY3_17_MONOMER or MetaCyc_GCY3_2150_MONOMER or MetaCyc_GCY3_909_MONOMER or MetaCyc_GCY3_3741_MONOMER.
- H2O + NADP(+) + L-glutamate <=> H(+) + NH4(+) + 2-oxoglutarate + NADPH in the intracellular. L-Glutamate:NADP+ oxidoreductase (deaminating) (EC 1.4.1.13, 1.4.1.2, 1.4.1.3, 1.4.1.4), encoded by Ava_1204 or Ava_4115 or Ava_2127 or MetaCyc_GCY3_1217_MONOMER or MetaCyc_GCY3_4163_MONOMER.
- 4-oxobutanoate + L-glutamate <=> 4-aminobutanoate + 2-oxoglutarate in the intracellular. 4-aminobutanoate:2-oxoglutarate aminotransferase (EC 2.6.1.19), encoded by Ava_0214 or MetaCyc_GCY3_215_MONOMER.
- 4-oxobutanoate + L-alanine zwitterion <=> 4-aminobutanoate + pyruvate in the intracellular. 4-aminobutyrate transaminase (pyruvate dependent) (EC 2.6.1.-, 2.6.1.96), encoded by Ava_0214.
- pyruvate + glycine <=> L-alanine zwitterion + glyoxylate in the intracellular. L-Alanine:glyoxylate aminotransferase (EC 2.6.1.44), encoded by Ava_5058 or Ava_0176 or MetaCyc_GCY3_5124_MONOMER.
- pyruvate + L-glutamate <=> 2-oxoglutarate + L-alanine zwitterion in the intracellular. L-Alanine:2-oxoglutarate aminotransferase (EC 2.6.1.2), encoded by Ava_0176 or Ava_5058 or Ava_2127.
- H2O + NAD(+) + L-glutamate <=> H(+) + NADH(2-) + NH4(+) + 2-oxoglutarate in the intracellular. L-glutamate:NAD+ oxidoreductase (deaminating) (EC 1.4.1.2, 1.4.1.3, 1.4.1.4), encoded by Ava_1204 or Ava_4115 or Ava_2127.
- H(+) + NADH(2-) + 2-oxoglutarate + L-glutamine zwitterion <=> NAD(+) + 2 L-glutamate in the intracellular. L-glutamate:NAD+ oxidoreductase (transaminating) (EC 1.4.1.14), encoded by Ava_1204 or Ava_2127 or Ava_4115.
- H(+) + L-glutamine zwitterion + ADP + phosphate <=> NH4(+) + ATP + L-glutamate in the intracellular. L-Glutamate:ammonia ligase (ADP-forming) (EC 6.3.1.2), encoded by Ava_0147 or Ava_0966 or Ava_2446 or MetaCyc_GCY3_147_MONOMER.
- H2O + L-glutamine zwitterion <=> NH4(+) + L-glutamate in the intracellular. L-Glutamine amidohydrolase (EC 1.4.1.13, 1.4.7.1, 3.5.1.2, 3.5.1.38, 4.3.3.6, 6.3.5.4, 6.3.5.5), encoded by Ava_0966 or Ava_2446 or Ava_0147 or MetaCyc_GCY3_976_MONOMER or MetaCyc_GCY3_1308_MONOMER or MetaCyc_GCY3_1912_MONOMER or MetaCyc_GCY3_2474_MONOMER or MetaCyc_GCY3_4466_MONOMER.
- 2 H2O + (S)-1-pyrroline-5-carboxylate + NADP(+) <=> H(+) + NADPH + L-glutamate in the intracellular. (S)-1-pyrroline-5-carboxylate:NADP+ oxidoreductase (EC 1.5.1.12), encoded by Ava_2942 or MetaCyc_GCY3_2979_MONOMER.
- L-glutamine zwitterion + beta-D-fructofuranose 6-phosphate(2-) <=> 2-ammonio-2-deoxy-D-glucopyranose 6-phosphate(1-) + L-glutamate in the intracellular. L-glutamine:D-fructose-6-phosphate isomerase (deaminating) (EC 2.6.1.16), encoded by Ava_3485 or Ava_4629 or MetaCyc_GCY3_3531_MONOMER.
- H2O + ATP + L-glutamine zwitterion + L-aspartate(1-) <=> H(+) + diphosphate(3-) + AMP + L-asparagine zwitterion + L-glutamate in the intracellular. L-aspartate:L-glutamine amido-ligase (AMP-forming) (EC 6.3.5.4), encoded by Ava_0733 or Ava_1775.
- H(+) + 2-oxoglutarate + L-glutamine zwitterion + NADPH <=> NADP(+) + 2 L-glutamate in the intracellular. L-Glutamate:NADP+ oxidoreductase (transaminating) (EC 1.4.1.13), encoded by Ava_1204 or Ava_2127 or Ava_4115.
- 2 H(+) + succinate(2-) + NADPH <=> 4-oxobutanoate + H2O + NADP(+) in the intracellular. Succinate-semialdehyde:NADP+ oxidoreductase (EC 1.2.1.16, 1.2.1.79), encoded by Ava_3534 or MetaCyc_GCY3_3580_MONOMER.
- H(+) + diphosphate(3-) + AMP + (N(omega)-L-arginino)succinate(1-) <=> L-citrulline zwitterion + ATP + L-aspartate(1-) in the intracellular. L-Citrulline:L-aspartate ligase (AMP-forming) (EC 6.3.4.5), encoded by Ava_2068 or MetaCyc_GCY3_2091_MONOMER.
- pyruvate + L-aspartate(1-) <=> L-alanine zwitterion + oxaloacetate in the intracellular. L-alanine:oxaloacetate aminotransferase (EC 2.6.1.12), encoded by Ava_0176 or Ava_5058.
- L-argininium(1+) + fumarate(2-) <=> (N(omega)-L-arginino)succinate(1-) in the intracellular. 2-(Nomega-L-arginino)succinate arginine-lyase (fumarate-forming) (EC 4.3.2.1), encoded by Ava_1807 or MetaCyc_GCY3_1825_MONOMER.

Genes: Ava_3637, MetaCyc_GCY3_3683_MONOMER, Ava_3410, MetaCyc_GCY3_3455_MONOMER, Ava_2053, MetaCyc_GCY3_2076_MONOMER, Ava_1893, Ava_4410, MetaCyc_GCY3_1912_MONOMER, MetaCyc_GCY3_4466_MONOMER, Ava_1174, MetaCyc_GCY3_1187_MONOMER, Ava_1785, MetaCyc_GCY3_1803_MONOMER, Ava_0733, Ava_1775, MetaCyc_GCY3_737_MONOMER, MetaCyc_GCY3_1793_MONOMER, Ava_4838, Ava_C0005, MetaCyc_GCY3_4900_MONOMER, MetaCyc_GCY3_5489_MONOMER, MetaCyc_GCY3_5491_MONOMER, Ava_0636, Ava_2127, MetaCyc_GCY3_17_MONOMER, MetaCyc_GCY3_2150_MONOMER, MetaCyc_GCY3_909_MONOMER, MetaCyc_GCY3_3741_MONOMER, Ava_2068, MetaCyc_GCY3_2091_MONOMER, Ava_1807, MetaCyc_GCY3_1825_MONOMER, Ava_5058, Ava_0176, MetaCyc_GCY3_5124_MONOMER, MetaCyc_GCY3_176_MONOMER, Ava_3534, MetaCyc_GCY3_3580_MONOMER, Ava_1204, Ava_4115, MetaCyc_GCY3_1217_MONOMER, MetaCyc_GCY3_4163_MONOMER, Ava_0214, MetaCyc_GCY3_215_MONOMER, Ava_0147, Ava_0966, Ava_2446, MetaCyc_GCY3_147_MONOMER, MetaCyc_GCY3_976_MONOMER, MetaCyc_GCY3_1308_MONOMER, MetaCyc_GCY3_2474_MONOMER, Ava_2942, MetaCyc_GCY3_2979_MONOMER, Ava_3485, Ava_4629, MetaCyc_GCY3_3531_MONOMER